One subsystem of AGORA2 Achromobacter xylosoxidans NCTC10807, a genome-scale metabolic model of Achromobacter xylosoxidans NCTC10807, version 2.01: 6 reactions and 8 genes.

- D-Fructose 1-phosphate <=> Dihydroxyacetone phosphate + D-Glyceraldehyde in the cytosol. D-Fructose 1-Phosphate D-Glyceraldehyde-3-Phosphate-Lyase (EC 4.1.2.13), encoded by Achromobacter_xylosoxidans_NCTC10807__.RAST.CDS.4982. Rhea 30854; KEGG R02568; MetaNetX MNXR99460.
- GDP + H+ + D-Mannose 1-phosphate => GDP-alpha-D-mannose(2-) + phosphate in the cytosol. Mannose-1-Phosphate Guanylyltransferase (GDP) (EC 2.7.7.22), encoded by Achromobacter_xylosoxidans_NCTC10807__.RAST.CDS.4425. Rhea 12908; KEGG R00883; MetaNetX MNXR101376.
- GDP-alpha-D-mannose(2-) => GDP-4-dehydro-6-deoxy-alpha-D-mannose(2-) + H2O in the cytosol. GDP-D-Mannose Dehydratase (EC 4.2.1.47), encoded by Achromobacter_xylosoxidans_NCTC10807__.RAST.CDS.4427. Rhea 23823; KEGG R00888; MetaNetX MNXR100377.
- GDP-4-dehydro-6-deoxy-alpha-D-mannose(2-) + H+ + NADPH => GDP-L-fucose(2-) + NADP+ in the cytosol. GDP-L-Fucose Synthase (EC 1.1.1.271), encoded by Achromobacter_xylosoxidans_NCTC10807__.RAST.CDS.4428. Rhea 18888; KEGG R05692; MetaNetX MNXR100108.
- D-Mannose 1-phosphate <=> D-Mannose 6-phosphate in the cytosol. Phosphomannomutase (EC 5.4.2.8), encoded by Achromobacter_xylosoxidans_NCTC10807__.RAST.CDS.5472 or Achromobacter_xylosoxidans_NCTC10807__.RAST.CDS.4420. Rhea 11143; KEGG R01818; MetaNetX MNXR101729.
- D-Mannose 6-phosphate <=> D-Fructose 6-phosphate in the cytosol. Mannose-6-Phosphate Isomerase (EC 5.3.1.8), encoded by Achromobacter_xylosoxidans_NCTC10807__.RAST.CDS.5215 or Achromobacter_xylosoxidans_NCTC10807__.RAST.CDS.2115. KEGG R01819; MetaNetX MNXR101382.

Genes: Achromobacter_xylosoxidans_NCTC10807__.RAST.CDS.4982, Achromobacter_xylosoxidans_NCTC10807__.RAST.CDS.4428, Achromobacter_xylosoxidans_NCTC10807__.RAST.CDS.4427, Achromobacter_xylosoxidans_NCTC10807__.RAST.CDS.4425, Achromobacter_xylosoxidans_NCTC10807__.RAST.CDS.5215, Achromobacter_xylosoxidans_NCTC10807__.RAST.CDS.2115, Achromobacter_xylosoxidans_NCTC10807__.RAST.CDS.5472, Achromobacter_xylosoxidans_NCTC10807__.RAST.CDS.4420

Subsystem: Fructose and mannose metabolism